A KEGG organism pathway
Organism: Guyparkeria sp. TX1
Projected from a reference pathway through KEGG orthologs, so not all of it need apply to this organism.
Only part of this genome's gene assignments is listed here.

## Genes
  atpA (VWP12_02390): F-type H+/Na+-transporting ATPase subunit alpha [K02111; EC 7.1.2.2, 7.2.2.1]
  atpC (VWP12_02375): F-type H+-transporting ATPase subunit epsilon [K02114]

This pathway is Photosynthesis - Guyparkeria sp. TX1.
KEGG pathway guy00195
Class: Metabolism > Energy metabolism

Photosynthesis in green plants and specialized bacteria is the process of utilizing light energy to synthesize organic compounds from carbon dioxide and water. It consists of the light dependent part (light reaction) and the light independent part (dark reaction, carbon fixation). The light reaction takes place in thylakoid, a membrane-bound compartment inside chloroplasts and cyanobacteria. The light energy is used by photosystems I and II to generate proton motive force and reducing power (NADPH or NADH). The proton motive force is used by ATP synthase to generate ATP, essentially in the same way as the mitochondrial respiratory chain. The supplies of ATP and NAD(P)H are then used to fix carbon dioxide.

## Modules complete in this genome
  F-type ATPase, prokaryotes and chloroplasts (M00157)
